FAD biosynthesis in Leptospira ryugenii

Class: Cofactor biosynthesis. Proteins placed by automatic annotation (unreviewed entries).

Sub-pathway: FAD from FMN
Step 1 of 1: FAD synthase (EC 2.7.7.2); riboflavin kinase (EC 2.7.1.26). Genes: ribF (LPTSP4_25350, A0A2P2E2D2)
  FMN + ATP + H(+) = FAD + diphosphate [RHEA:17237]
  riboflavin + ATP = FMN + ADP + H(+) [RHEA:14357]
